Organism: Thauera chlorobenzoica. Proteins placed by automatic annotation (unreviewed entries).

Sub-pathway: N(2)-acetyl-L-ornithine from L-glutamate
Step 1 of 4: amino-acid N-acetyltransferase (EC 2.3.1.1). Genes: argA (Tchl_3334, A0A1L6FHK2)
  L-glutamate + acetyl-CoA = N-acetyl-L-glutamate + CoA + H(+) [RHEA:24292]
Step 1 of 4: amino-acid N-acetyltransferase (EC 2.3.1.1); glutamate N-acetyltransferase (EC 2.3.1.35). Genes: argJ (Tchl_0918, A0A1H5U9X9)
  L-glutamate + acetyl-CoA = N-acetyl-L-glutamate + CoA + H(+) [RHEA:24292]
  N(2)-acetyl-L-ornithine + L-glutamate = N-acetyl-L-glutamate + L-ornithine [RHEA:15349]
Step 2 of 4: acetylglutamate kinase (EC 2.7.2.8). Genes: argB (Tchl_1819, A0A1H5Y000)
  N-acetyl-L-glutamate + ATP = N-acetyl-L-glutamyl 5-phosphate + ADP [RHEA:14629]
Step 3 of 4: N-acetyl-gamma-glutamyl-phosphate reductase (EC 1.2.1.38). Genes: argC (Tchl_3261, A0A1H5TNU9)
  N-acetyl-L-glutamate 5-semialdehyde + phosphate + NADP(+) = N-acetyl-L-glutamyl 5-phosphate + NADPH + H(+) [RHEA:21588]
Step 4 of 4: acetylornithine transaminase (EC 2.6.1.11). Genes: argD (Tchl_2519, A0A1H5UW10)
  N(2)-acetyl-L-ornithine + 2-oxoglutarate = N-acetyl-L-glutamate 5-semialdehyde + L-glutamate [RHEA:18049]

Sub-pathway: carbamoyl phosphate from bicarbonate
Step 1 of 1: carbamoyl-phosphate synthase (glutamine-hydrolyzing) (EC 6.3.5.5). Genes: carA (Tchl_2953, A0A1H5VJJ6)
  hydrogencarbonate + L-glutamine + 2 ATP + H2O = carbamoyl phosphate + L-glutamate + 2 ADP + phosphate + 2 H(+) [RHEA:18633]
  L-glutamine + H2O = L-glutamate + NH4(+) [RHEA:15889]
Step 1 of 1: carbamoyl-phosphate synthase (glutamine-hydrolyzing) (EC 6.3.5.5); carbamoyl-phosphate synthase (ammonia) (EC 6.3.4.16). Genes: carB (Tchl_2952, A0A1H5VL12)
  hydrogencarbonate + L-glutamine + 2 ATP + H2O = carbamoyl phosphate + L-glutamate + 2 ADP + phosphate + 2 H(+) [RHEA:18633]
  hydrogencarbonate + NH4(+) + 2 ATP = carbamoyl phosphate + 2 ADP + phosphate + 2 H(+) [RHEA:18029]

Sub-pathway: L-arginine from L-ornithine and carbamoyl phosphate
Step 1 of 3: ornithine carbamoyltransferase (EC 2.1.3.3). Genes: Tchl_2520 (A0A1H5UXL1)
  carbamoyl phosphate + L-ornithine = L-citrulline + phosphate + H(+) [RHEA:19513]
Step 2 of 3: argininosuccinate synthase (EC 6.3.4.5). Genes: argG (Tchl_2521, A0A1H5UXK1)
  L-citrulline + L-aspartate + ATP = 2-(N(omega)-L-arginino)succinate + AMP + diphosphate + H(+) [RHEA:10932]
Step 3 of 3: argininosuccinate lyase (EC 4.3.2.1). Genes: argH (Tchl_1827, A0A1H5XZS9)
  2-(N(omega)-L-arginino)succinate = fumarate + L-arginine [RHEA:24020]

Pathway: L-arginine biosynthesis (amino-acid biosynthesis) in Thauera chlorobenzoica.
